Organism: Drosophila virilis. Proteins placed by automatic annotation (unreviewed entries).

Sub-pathway: L-asparagine from L-aspartate (L-Gln route)
Step 1 of 1: asparagine synthase (glutamine-hydrolyzing) (EC 6.3.5.4). Genes: Dvir\GJ13873 (Dvir_GJ13873, B4LH95), Dvir\GJ13874 (Dvir_GJ13874, B4LH96)
  L-aspartate + L-glutamine + ATP + H2O = L-asparagine + L-glutamate + AMP + diphosphate + H(+) [RHEA:12228]

Pathway: L-asparagine biosynthesis (amino-acid biosynthesis) in Drosophila virilis.
